ADP-L-glycero-beta-D-manno-heptose biosynthesis in Turicimonas muris

Class: Nucleotide-sugar biosynthesis. Proteins placed by automatic annotation (unreviewed entries).

Sub-pathway: ADP-L-glycero-beta-D-manno-heptose from D-glycero-beta-D-manno-heptose 7-phosphate
Step 4 of 4: ADP-glyceromanno-heptose 6-epimerase (EC 5.1.3.20). Genes: hldD (ADH67_10730, A0A227KFW4)
  ADP-D-glycero-beta-D-manno-heptose = ADP-L-glycero-beta-D-manno-heptose [RHEA:17577]
